O-Antigen nucleotide sugar biosynthesis - Elizabethkingia anophelis NUHP1
KEGG pathway eao00541
Organism: Elizabethkingia anophelis NUHP1 (Prokaryotes > Bacteria > Bacteroidota > Elizabethkingia)
Derived from the reference map by orthology, which does not show that the pathway is active here.
Class: Metabolism > Glycan biosynthesis and metabolism

CMP-KDO biosynthesis, ribulose-5P => CMP-KDO (module M00063, complete in this genome)
Step 1: D-Ribulose 5-phosphate <=> D-Arabinose 5-phosphate. D-Arabinose 5-phosphate <=> D-Ribulose 5-phosphate (R01530, EC 5.3.1.13). Catalysed by arabinose-5-phosphate isomerase: BD94_2597.
Step 2: D-Arabinose 5-phosphate => 3-Deoxy-D-manno-octulosonate 8-phosphate. 3-Deoxy-D-manno-octulosonate 8-phosphate + Orthophosphate <=> Phosphoenolpyruvate + D-Arabinose 5-phosphate + H2O (R03254, EC 2.5.1.55). Catalysed by 2-dehydro-3-deoxyphosphooctonate aldolase (KDO 8-P synthase): BD94_2601.
Step 3: 3-Deoxy-D-manno-octulosonate 8-phosphate => 3-Deoxy-D-manno-octulosonate. 3-Deoxy-D-manno-octulosonate 8-phosphate + H2O <=> 3-Deoxy-D-manno-octulosonate + Orthophosphate (R03350, EC 3.1.3.45). Catalysed by 3-deoxy-D-manno-octulosonate 8-phosphate phosphatase (KDO 8-P phosphatase): BD94_4061.
Step 4: 3-Deoxy-D-manno-octulosonate => CMP-3-deoxy-D-manno-octulosonate. CTP + 3-Deoxy-D-manno-octulosonate <=> Diphosphate + CMP-3-deoxy-D-manno-octulosonate (R03351, EC 2.7.7.38). Catalysed by 3-deoxy-manno-octulosonate cytidylyltransferase (CMP-KDO synthetase): BD94_2623.

dTDP-L-Rha biosynthesis, Glc-1P => dTDP-L-Rha (module M00793, complete in this genome)
Step 1: D-Glucose 1-phosphate => dTDP-glucose. dTTP + D-Glucose 1-phosphate <=> Diphosphate + dTDP-glucose (R02328, EC 2.7.7.24). Catalysed by glucose-1-phosphate thymidylyltransferase: BD94_3273.
Step 2: dTDP-glucose => dTDP-4-oxo-6-deoxy-D-glucose. dTDP-glucose <=> dTDP-4-oxo-6-deoxy-D-glucose + H2O (R06513, EC 4.2.1.46). Catalysed by dTDP-glucose 4,6-dehydratase: BD94_3274.
Step 3: dTDP-4-oxo-6-deoxy-D-glucose <=> dTDP-4-dehydro-beta-L-rhamnose (R06514, EC 5.1.3.13). Catalysed by dTDP-4-dehydrorhamnose 3,5-epimerase: BD94_3275.
Step 4: dTDP-4-dehydro-beta-L-rhamnose => dTDP-L-rhamnose. dTDP-L-rhamnose + NADP+ <=> dTDP-4-dehydro-beta-L-rhamnose + NADPH + H+ (R02777, EC 1.1.1.133). Catalysed by dTDP-4-dehydrorhamnose reductase: BD94_0197, BD94_3957.

GDP-L-Fuc biosynthesis, GDP-Man => GDP-L-Fuc (module M01016, complete in this genome)
Step 1: GDP-mannose => GDP-4-dehydro-6-deoxy-D-mannose. GDP-mannose <=> GDP-4-dehydro-6-deoxy-D-mannose + H2O (R00888, EC 4.2.1.47). Catalysed by GDPmannose 4,6-dehydratase: BD94_3292.
Step 2: GDP-4-dehydro-6-deoxy-D-mannose => GDP-L-fucose. GDP-L-fucose + NADP+ <=> GDP-4-dehydro-6-deoxy-D-mannose + NADPH + H+ (R05692, EC 1.1.1.271). Catalysed by GDP-L-fucose synthase: BD94_3291.

UDP-GalNAcA biosynthesis, UDP-GlcNAc => UDP-GalNAcA (module M01036, partly present)
Step 1: UDP-N-acetyl-alpha-D-glucosamine => UDP-N-acetyl-2-amino-2-deoxy-D-glucuronate. UDP-N-acetyl-alpha-D-glucosamine + 2 NAD+ + H2O <=> UDP-N-acetyl-2-amino-2-deoxy-D-glucuronate + 2 NADH + 2 H+ (R00421, EC 1.1.1.136). Catalysed by UDP-N-acetyl-D-glucosamine/UDP-N-acetyl-D-galactosamine dehydrogenase: BD94_2933.
Step 2: UDP-N-acetyl-2-amino-2-deoxy-D-glucuronate <=> UDP-N-acetyl-D-galactosaminuronic acid. Reaction R08706. No gene is listed for this step.
Step 3: From the substrate of step 1: UDP-N-acetyl-alpha-D-glucosamine => UDP-N-acetyl-D-galactosamine. Reaction R00418. No gene is listed for this step.
Step 4: UDP-N-acetyl-D-galactosamine => UDP-N-acetyl-D-galactosaminuronic acid. UDP-N-acetyl-D-galactosamine + 2 NAD+ + H2O <=> UDP-N-acetyl-D-galactosaminuronic acid + 2 NADH + 2 H+ (R06894, EC 1.1.1.-). Catalysed by UDP-N-acetyl-D-glucosamine/UDP-N-acetyl-D-galactosamine dehydrogenase: BD94_2933.

Further reactions
UDP-glucose => UDP-glucuronate. UDP-glucose + H2O + 2 NAD+ <=> UDP-glucuronate + 2 NADH + 2 H+ (R00286, EC 1.1.1.22). Catalysed by UDPglucose 6-dehydrogenase: BD94_3795.
UDP-2-acetamido-2-deoxy-alpha-D-ribo-hex-3-uluronate => UDP-2-acetamido-3-amino-2,3-dideoxy-alpha-D-glucuronate. UDP-2-acetamido-2-deoxy-alpha-D-ribo-hex-3-uluronate + L-Glutamate <=> UDP-2-acetamido-3-amino-2,3-dideoxy-alpha-D-glucuronate + 2-Oxoglutarate (R10141, EC 2.6.1.98). Catalysed by UDP-2-acetamido-2-deoxy-ribo-hexuluronate aminotransferase: BD94_2011.
D-Mannose 1-phosphate <=> GDP-mannose. GTP + D-Mannose 1-phosphate <=> Diphosphate + GDP-mannose (R00885, EC 2.7.7.13). Catalysed by mannose-1-phosphate guanylyltransferase: BD94_0131, BD94_3293.

Modules complete in this genome
CMP-KDO biosynthesis, ribulose-5P => CMP-KDO (M00063)
dTDP-L-Rha biosynthesis, Glc-1P => dTDP-L-Rha (M00793)
GDP-L-Fuc biosynthesis, GDP-Man => GDP-L-Fuc (M01016)
